A KEGG organism pathway
Organism: Romboutsia ilealis (Prokaryotes > Bacteria > Clostridia > Romboutsia)
Derived from the reference map by orthology, which does not show that the pathway is active here.
Only part of this genome's gene assignments is listed here.

Reactions:
  Digalactosylceramide => Galactosylceramide. Digalactosylceramide + H2O <=> Galactosylceramide + D-Galactose (R04019, EC 3.2.1.22). Catalysed by alpha-galactosidase: CRIB_1605.
  alpha-D-Galactosyl-(1->4)-beta-D-galactosyl-(1->4)-beta-D-glucosyl-(1<->1)-ceramide => Lactosylceramide. alpha-D-Galactosyl-(1->4)-beta-D-galactosyl-(1->4)-beta-D-glucosyl-(1<->1)-ceramide + H2O <=> D-Galactose + Lactosylceramide (R03618, EC 3.2.1.22). Catalysed by alpha-galactosidase: CRIB_1605.

Name of this pathway: Sphingolipid metabolism - Romboutsia ilealis
KEGG pathway ril00600
Class: Metabolism > Lipid metabolism
